Organism: Zea mays HP301
Source: MaizeGDB_E2P2_HP301 E2P2 pathway table (computationally predicted pathway/genome database)

Steps:
1. an acyl-[acyl-carrier protein] + H2O => a fatty acid + a soluble [acyl-carrier protein] + H+ (EC 3.1.2.14)
   enzyme: oleoyl-[acyl-carrier-protein] hydrolase, encoded by Zm00027ab095340, Zm00027ab102980, Zm00027ab188430, Zm00027ab275650, Zm00027ab282060, Zm00027ab322400, Zm00027ab382020, Zm00027ab391030, Zm00027ab439670, Zm00027ab439680

Genes (10): Zm00027ab095340, Zm00027ab102980, Zm00027ab188430, Zm00027ab275650, Zm00027ab282060, Zm00027ab322400, Zm00027ab382020, Zm00027ab391030, Zm00027ab439670, Zm00027ab439680

Pathway name: acyl-[acyl-carrier protein] thioesterase pathway

Identifier: PWY-5142
Synonyms: acyl-ACP thioesterase pathway; acyl-[acp] thioesterase pathway
Pathway class: Fatty Acid and Lipid Biosynthesis
Linked pathways: a fatty acid -> long-chain fatty acid activation
Evidence in the reference record: computational

Summary (from the reference record of this pathway):
Acyl-ACP thioesterase releases free fatty acids from Acyl-ACPs, synthesized from de novo fatty acid biosynthesis (see fatty acid elongation -- saturated). The reaction terminates fatty acid biosynthesis. In plants, fatty acid biosynthesis occurs in the plastid and thus requires plastid-localized acyl-ACP thioesterases. The main products of acyl-ACP thioesterase are oleate (C18:0) and to a lesser extent palmitate (C16:0) in the vegetative tissues of all plants. The released free fatty acids are re-esterified to coenzyme A in the plastid envelope and exported out of plastid. There are two isoforms of acyl-ACP thioesterase, FatA and FatB. Substrate specificity of these isoforms determines the chain length and level of saturated fatty acids in plants. The highest activity of FatA is with C18:1-ACP. FatA has very low activities towards other acyl-ACPs when compared with C18:1-ACP. FatB has highest activity with C16:0-ACP. It also has significant high activity with C18:1-ACP, followed by C18:0-ACP and C16:1-ACP. Kinetics studies of FatA and FatB indicate that their substrate specificities with different acyl-ACPs came from the Kcat values, rather than from Km. Km values of the two isoforms with different substrates are similar, in the micromolar order. Domain swapping of FatA and FatB indicates the N-terminus of the isoforms determines their substrate specificities[PMID 12061798]. For those plants which predominantly accumulate medium-chain length saturated fatty acids in seeds, they evolved with specialized FatB and/or FatA thioesterases[PMID 11337402]. For example, laurate (12:0) is the predominant seed oil in coconut. Correspondingly, the medium-chain specific acyl-ACP thioesterase activity was detected in coconut seeds.
